Phenylalanine metabolism - Microbacterium plantarum
KEGG pathway mpln00360
Organism: Microbacterium plantarum (Prokaryotes > Bacteria > Actinomycetota > Microbacterium)
Genes are placed on KEGG's reference pathway by orthology. The organism may not use every step.
Class: Metabolism > Amino acid metabolism

## Reactions
* trans-Cinnamate => cis-3-(3-Carboxyethenyl)-3,5-cyclohexadiene-1,2-diol. trans-Cinnamate + Oxygen + NADH + H+ <=> cis-3-(3-Carboxyethenyl)-3,5-cyclohexadiene-1,2-diol + NAD+ (R06783, EC 1.14.12.19). Catalysed by 3-phenylpropionate/trans-cinnamate dioxygenase ferredoxin component: VC184_05725.
* 5-Carboxy-2-pentenoyl-CoA => (3S)-3-Hydroxyadipyl-CoA. 5-Carboxy-2-pentenoyl-CoA + H2O <=> (3S)-3-Hydroxyadipyl-CoA (R06942, EC 4.2.1.17). Catalysed by enoyl-CoA hydratase: VC184_02235.
* (3S)-3-Hydroxyadipyl-CoA => 3-Oxoadipyl-CoA. (3S)-3-Hydroxyadipyl-CoA + NAD+ <=> 3-Oxoadipyl-CoA + NADH + H+ (R06941, EC 1.1.1.157). Catalysed by 3-hydroxybutyryl-CoA dehydrogenase: VC184_01020.
* Phenylpropanoate => cis-3-(Carboxy-ethyl)-3,5-cyclo-hexadiene-1,2-diol. Phenylpropanoate + Oxygen + NADH + H+ <=> cis-3-(Carboxy-ethyl)-3,5-cyclo-hexadiene-1,2-diol + NAD+ (R06782, EC 1.14.12.19). Catalysed by 3-phenylpropionate/trans-cinnamate dioxygenase ferredoxin component: VC184_05725.
* Phenylpyruvate <=> L-Phenylalanine. L-Phenylalanine + 2-Oxoglutarate <=> Phenylpyruvate + L-Glutamate (R00694, EC 2.6.1.1, 2.6.1.9). Catalysed by aspartate aminotransferase: VC184_03820; histidinol-phosphate aminotransferase: VC184_04875, VC184_15855.
* 2-Phenylacetamide => Phenylacetic acid. 2-Phenylacetamide + H2O <=> Phenylacetic acid + Ammonia (R02540, EC 3.5.1.4). Catalysed by amidase: VC184_01565, VC184_13665.
* L-Phenylalanine => 2-Phenylacetamide. L-Phenylalanine + Oxygen <=> 2-Phenylacetamide + CO2 (R00698, EC 1.11.1.21). Catalysed by catalase-peroxidase: katG (VC184_11985).
* Phenylethyl alcohol <=> Phenylacetaldehyde. Phenylethyl alcohol + NAD+ <=> Phenylacetaldehyde + NADH + H+ (R02611, EC 1.1.1.90). Catalysed by aryl-alcohol dehydrogenase: VC184_10960.

## Compounds on the reference map, across all species
Pyruvate; Acetyl-CoA; Succinate; L-Phenylalanine; L-Tyrosine; Acetaldehyde; Succinyl-CoA; Fumarate; Phenylpyruvate; trans-Cinnamate; Benzoyl-CoA; Phenylacetyl-CoA; 2-Hydroxy-2,4-pentadienoate; Phenylacetaldehyde; 4-Hydroxyphenylacetate; 3-(2-Hydroxyphenyl)propanoate; trans-2-Hydroxycinnamate; alpha-Oxo-benzeneacetic acid; 3-Oxoadipyl-CoA; D-Phenylalanine; 2-Phenylacetamide; 2-Hydroxy-3-phenylpropenoate; N-Acetyl-L-phenylalanine; 4-Hydroxy-2-oxopentanoate; 3-(2,3-Dihydroxyphenyl)propanoate; Phenylacetylglutamine; 2-Hydroxy-6-oxonona-2,4-diene-1,9-dioate; Phenethylamine; 3-Hydroxyphenylacetate; Phenylacetylglycine; Phenyllactate; Phenylpropanoate; 2-Hydroxyphenylacetate; Phenylethyl alcohol; 2,6-Dihydroxyphenylacetate; Phenylacetic acid; 3-(3-Hydroxyphenyl)propanoic acid; cis-3-(Carboxy-ethyl)-3,5-cyclo-hexadiene-1,2-diol; trans-3-Hydroxycinnamate; cis-3-(3-Carboxyethenyl)-3,5-cyclohexadiene-1,2-diol; trans-2,3-Dihydroxycinnamate; 2-Hydroxy-6-ketononatrienedioate; 5-Carboxy-2-pentenoyl-CoA; (3S)-3-Hydroxyadipyl-CoA; Phenylglyoxylyl-CoA; 3-Oxo-5,6-dehydrosuberyl-CoA; 3-Oxo-5,6-dehydrosuberyl-CoA semialdehyde; 2-Oxepin-2(3H)-ylideneacetyl-CoA; 2-(1,2-Epoxy-1,2-dihydrophenyl)acetyl-CoA

## Related pathways
* Glycolysis / Gluconeogenesis; Citrate cycle (TCA cycle); Tyrosine metabolism; Benzoate degradation; Phenylalanine, tyrosine and tryptophan biosynthesis; Styrene degradation
